15 > 5 > 1 > 10
Solanum tuberosum, MapMan bin assignment (Mercator4 v7, UniTato)

Identifier: 15.5.1.10
Parent bin: RNA processing > tRNA modification > tRNA methylation

Genes assigned to this bin (1):
- Soltu.DM.11G000110
